# Acarbose and validamycin biosynthesis - Actinomyces oris
KEGG pathway aos00525
Organism: Actinomyces oris (Prokaryotes > Bacteria > Actinomycetota > Actinomyces)
Derived from the reference map by orthology, which does not show that the pathway is active here.
Class: Metabolism > Biosynthesis of other secondary metabolites

## Reactions
* D-Glucose 1-phosphate => dTDP-glucose. dTTP + D-Glucose 1-phosphate <=> Diphosphate + dTDP-glucose (R02328, EC 2.7.7.24). Catalysed by glucose-1-phosphate thymidylyltransferase: AXE84_07835, AXE84_07320.
* dTDP-glucose => dTDP-4-oxo-6-deoxy-D-glucose. dTDP-glucose <=> dTDP-4-oxo-6-deoxy-D-glucose + H2O (R06513, EC 4.2.1.46). Catalysed by dTDP-glucose 4,6-dehydratase: AXE84_07745.
